Organism: Solanum lycopersicum
Source: MapMan bin assignment (MapMan store resource 539)

Genes assigned to this bin (1):
- LOC101253805 (phosphoglycerate kinase, chloroplastic)

MapMan bin: Photosynthesis > calvin cycle > phosphoglycerate kinase
Identifier: 1.2.2
Parent bin: Photosynthesis > calvin cycle
